A KEGG organism pathway
Organism: Abyssicoccus albus (Prokaryotes > Bacteria > Bacilli > Abyssicoccus)
Derived from the reference map by orthology, which does not show that the pathway is active here.

Reactions:
Succinate <=> Fumarate. Quinone + Succinate <=> Hydroquinone + Fumarate (R02164, EC 1.3.5.1). Catalysed by succinate dehydrogenase flavoprotein subunit: BVH56_05710; succinate dehydrogenase iron-sulfur subunit: BVH56_05705; succinate dehydrogenase cytochrome b subunit: BVH56_05715.
Pyruvate => (S)-2-Acetolactate. (S)-2-Acetolactate + CO2 <=> 2 Pyruvate (R00226, EC 2.2.1.6). Catalysed by acetolactate synthase I/II/III large subunit: BVH56_08905.
(S)-2-Acetolactate => (R)-Acetoin. (S)-2-Acetolactate <=> (R)-Acetoin + CO2 (R02948, EC 4.1.1.5). Catalysed by acetolactate decarboxylase: BVH56_08910.
(R)-Acetoin <=> (R,R)-Butane-2,3-diol. (R,R)-Butane-2,3-diol + NAD+ <=> (R)-Acetoin + NADH + H+ (R02946, EC 1.1.1.4). Catalysed by (R,R)-butanediol dehydrogenase / meso-butanediol dehydrogenase / diacetyl reductase: BVH56_00255.
Diacetyl => (R)-Acetoin. (R)-Acetoin + NAD+ <=> Diacetyl + NADH + H+ (R02855, EC 1.1.1.303). Catalysed by (R,R)-butanediol dehydrogenase / meso-butanediol dehydrogenase / diacetyl reductase: BVH56_00255.
Pyruvate => Acetyl-CoA. 2 Reduced ferredoxin + Acetyl-CoA + CO2 + 2 H+ <=> 2 Oxidized ferredoxin + Pyruvate + CoA (R01196, EC 1.2.7.11). Catalysed by 2-oxoglutarate/2-oxoacid ferredoxin oxidoreductase subunit alpha: BVH56_04800; 2-oxoglutarate/2-oxoacid ferredoxin oxidoreductase subunit beta: BVH56_04795.
Butanoic acid <=> Butanoylphosphate. ATP + Butanoic acid <=> ADP + Butanoylphosphate (R01688, EC 2.7.2.7). Catalysed by butyrate kinase: BVH56_03885.
meso-2,3-Butanediol <=> (S)-Acetoin. meso-2,3-Butanediol + NAD+ <=> (S)-Acetoin + NADH + H+ (R10504, EC 1.1.1.-). Catalysed by (R,R)-butanediol dehydrogenase / meso-butanediol dehydrogenase / diacetyl reductase: BVH56_00255.

The pathway described above: Butanoate metabolism - Abyssicoccus albus
KEGG pathway sbac00650
Class: Metabolism > Carbohydrate metabolism
